# Other glycan degradation - Rhizosphaericola mali
KEGG pathway arac00511
Organism: Rhizosphaericola mali (Prokaryotes > Bacteria > Bacteroidota > Rhizosphaericola)
Genes are placed on KEGG's reference pathway by orthology. The organism may not use every step.
Class: Metabolism > Glycan biosynthesis and metabolism

Genes
* E0W69_016305: DUF4981 domain-containing protein [K01190; EC 3.2.1.23]
* E0W69_007965: DUF4981 domain-containing protein [K01190; EC 3.2.1.23]
* E0W69_008070: DUF4982 domain-containing protein [K01190; EC 3.2.1.23]
* E0W69_010690: glycoside hydrolase family 2 protein [K01190; EC 3.2.1.23]
* E0W69_014585: glycoside hydrolase family 2 protein [K01190; EC 3.2.1.23]
* E0W69_010835: glycoside hydrolase family 2 protein [K01190; EC 3.2.1.23]
* E0W69_008080: DUF4982 domain-containing protein [K01190; EC 3.2.1.23]
* E0W69_000995: family 20 glycosylhydrolase [K12373; EC 3.2.1.52]
* E0W69_012595: family 20 glycosylhydrolase [K12373; EC 3.2.1.52]
* E0W69_012980: beta-N-acetylhexosaminidase [K12373; EC 3.2.1.52]
* E0W69_002480: alpha-L-fucosidase [K01206; EC 3.2.1.51]
* E0W69_015870: carbohydrate-binding protein [K01206; EC 3.2.1.51]
* E0W69_000485: alpha-L-fucosidase [K01206; EC 3.2.1.51]
* E0W69_013145: alpha-L-fucosidase [K01206; EC 3.2.1.51]
* E0W69_005560: hypothetical protein [K01206; EC 3.2.1.51]
* E0W69_014690: alpha-L-fucosidase [K01206; EC 3.2.1.51]
* E0W69_005990: glycoside hydrolase family 95 protein [K15923; EC 3.2.1.51]
* E0W69_015765: hypothetical protein [K15923; EC 3.2.1.51]
* E0W69_008085: glycoside hydrolase family 95 protein [K15923; EC 3.2.1.51]
* E0W69_005920: N(4)-(beta-N-acetylglucosaminyl)-L-asparaginase [K01444; EC 3.5.1.26]
* E0W69_003090: glucosylceramidase [K01201; EC 3.2.1.45]
* E0W69_004800: glycosyl hydrolase [K01201; EC 3.2.1.45]
